CTP biosynthesis via salvage pathway in Winslowiella iniecta

Class: Pyrimidine metabolism. Proteins placed by automatic annotation (unreviewed entries).

Sub-pathway: CTP from cytidine
Step 1 of 3: uridine/cytidine kinase (EC 2.7.1.48). Genes: udk (NG42_02815, A0A0L7T9W2)
  cytidine + ATP = CMP + ADP + H(+) [RHEA:24674]
  uridine + ATP = UMP + ADP + H(+) [RHEA:16825]
